Malonyl-CoA biosynthesis in Kingella denitrificans ATCC 33394

Class: Lipid metabolism. Proteins placed by automatic annotation (unreviewed entries).

Sub-pathway: malonyl-CoA from acetyl-CoA
Step 1 of 1: biotin carboxylase (EC 6.3.4.14). Genes: accC (HMPREF9098_1049, F0EYW5)
  N(6)-biotinyl-L-lysyl-[protein] + hydrogencarbonate + ATP = N(6)-carboxybiotinyl-L-lysyl-[protein] + ADP + phosphate + H(+) [RHEA:13501]
Step 1 of 1: acetyl-CoA carboxytransferase (EC 2.1.3.15). Genes: accA (HMPREF9098_1016, F0EYT2), accD (HMPREF9098_1775, F0F0Z0)
  N(6)-carboxybiotinyl-L-lysyl-[protein] + acetyl-CoA = N(6)-biotinyl-L-lysyl-[protein] + malonyl-CoA [RHEA:54728]
